# Nucleocytoplasmic transport - Acanthamoeba castellanii
KEGG pathway acan03013
Organism: Acanthamoeba castellanii (Eukaryotes > Protists > Amoebozoa > Acanthamoeba)
The steps and any description are KEGG's general ones. This genome's genes are matched to them by orthology.
Class: Genetic Information Processing > Translation

Genes:
- ACA1_040700: GLE1 family protein [K18723]
- ACA1_378490: hypothetical protein [K18723]
- ACA1_184310: DEAD/DEAH box helicase domain containing protein [K18655; EC 5.6.2.7]
- ACA1_199490: ATPdependent RNA helicase DBP5, putative [K18655; EC 5.6.2.7]
- ACA1_090250: RNA export 1, putative [K14298]
- ACA1_144160: nucleoporin autopeptidase [K14297]
- ACA1_082150: hypothetical protein [K14317]
- ACA1_158450: ubiquitinconjugating enzyme, putative [K10577]
- ACA1_391600: hypothetical protein [K14303]
- ACA1_150010: Nup85 Nucleoporin, putative [K14304]
- ACA1_182980: SEC13, putative [K14004]
- ACA1_178480: nucleoporin, putative [K14301]
- ACA1_260060: sec13like protein [K14299]
- ACA1_055520: nucleoporin, putative [K14305]
- ACA1_112580: nuclear pore glycoprotein p62, putative [K14306]
- ACA1_366540: hypothetical protein [K14307]
- ACA1_136310: hypothetical protein [K14311]
- ACA1_070550: nucleoporin, putative [K14312]
- ACA1_291540: nucleoporin interacting component protein [K14309]
- ACA1_366110: MPPN (rrmlike) domain containing protein [K14313]
- ACA1_091410: nucleoporin, putative [K14314]
- ACA1_070800: Transmembrane protein 33 family protein, putative [K20724]
- ACA1_240350: nuclear pore complexassociated protein TPR, putative [K09291]
- ACA1_070950: Armadillo/betacatenin-like repeat domain containing protein [K15042]
- ACA1_224340: importin beta subunit [K14293]
- ACA1_162530: hypothetical protein [K18752]
- ACA1_173650: HEAT repeat domain containing protein [K18752]
- ACA1_052790: transportin 2, putative [K18727]
- ACA1_279630: HEAT repeat domain containing protein [K20221]
- ACA1_071270: ARM family protein [K20222]
- ACA1_222740: HEAT repeat-containing protein [K20222]
- ACA1_321910: hypothetical protein [K20223]
- ACA1_389420: Importin beta domain containing protein [K20223]
- ACA1_184290: Importin beta domain containing protein [K20224]
- ACA1_046420: Importin beta domain containing protein [K25201]
- ACA1_287540: hypothetical protein [K13151]
- ACA1_319220: cellular apoptosis susceptibility protein [K18423]
- ACA1_186730: ExportinT, putative [K14288]
- ACA1_290280: Exportin 1like protein [K14288]
- ACA1_111860: hypothetical protein [K25203]
- ACA1_224370: Exportin 1like protein [K14289]
- ACA1_234240: hypothetical protein [K25204]
- ACA1_057060: Exportin 7, putative [K18460]
- ACA1_042330: Fbox domain containing protein [K07936]
- ACA1_042670: RAN2 small Ras GTP-binding nuclear protein, putative [K07936]
- ACA1_095600: ran small gtpase family protein [K07936]
- ACA1_095610: GTPbinding protein [K07936]
- ACA1_096420: GTPbinding nuclear protein Ran, putative [K07936]
- ACA1_260190: ran, putative [K07936]
- ACA1_400260: ranlike small GTPase [K07936]
- ACA1_034330: translation elongation factor1 alpha, putative [K03231]
- ACA1_061900: elongation factor Tu Cterminal domain containing protein [K03231]
- ACA1_071550: elongation factor Tu GTP binding domain containing protein [K03231]
- ACA1_077850: elongation factor 1alpha [K03231]
- ACA1_083640: elongation factor 1alpha [K03231]
- ACA1_095970: translation elongation factor EF1, subunit alpha, putative [K03231]
- ACA1_117220: translation elongation factor 1alpha, putative [K03231]
- ACA1_129520: elongation factor Tu GTP binding domain containing protein [K03231]
- ACA1_129540: elongation factor Tu GTP binding domain containing protein [K03231]
- ACA1_132830: translation elongation factor EF1, subunit alpha, putative [K03231]
- ACA1_138040: elongation factor 1alpha, somatic form, putative [K03231]
- ACA1_175400: sulfate adenylyltransferase [K03231]
- ACA1_176160: elongation factor1 alpha, putative [K03231]
- ACA1_200430: elongation factor 1-alpha, putative [K03231]
- ACA1_232270: elongation factor Tu GTP binding domain containing protein [K03231]
- ACA1_279260: elongation factor Tu Cterminal domain containing protein [K03231]
- ACA1_369230: hypothetical protein [K14291]
- ACA1_192060: initiation factor eif4 gamma, middle, putative [K12882]
- ACA1_077140: RNA recognition domain containing protein [K12883]
- ACA1_064550: RNA binding protein [K07562]
- ACA1_175830: mago nashi protein [K12877]
- ACA1_266080: DEAD/DEAH box helicase/helicase conserved Cterminal domain containing protein [K13025; EC 5.6.2.7]
- ACA1_163900: P18, putative [K14324]
- ACA1_192690: RNA recognition motif domain containing protein [K14325]
- ACA1_142690: pinin/SDK/memA/ protein region protein, putative [K13114]
- ACA1_379230: RNA recognition motif domain containing protein [K12881]
- ACA1_173310: MIF4G domain containing protein [K14327]
- ACA1_310770: TAP Cterminal subfamily protein [K14284]
- ACA1_279540: nuclear transport factor 2 (ntf2) domain containing protein [K14285]
- ACA1_349660: BAT1 protein [K12812; EC 5.6.2.7]
- ACA1_268930: PWI domain containing protein [K13171]
- ACA1_210210: THO1 protein (nuclear matrix protein p84), putative [K12878]
- ACA1_249770: hypothetical protein [K12878]
- ACA1_327400: hypothetical protein [K12878]
- ACA1_130970: THO2 protein [K12879]
- ACA1_260090: THO complex 5, putative [K13174]
- ACA1_331480: membraneassociated ring finger (C3HC4) 2, putative [K13175]
- ACA1_063910: Tho complex subunit 7 protein [K13176]
- ACA1_073270: THO complex 3 family protein [K12880]
